L-cysteine biosynthesis in Aliiroseovarius crassostreae

Class: Amino-acid biosynthesis. Proteins placed by automatic annotation (unreviewed entries).

Sub-pathway: L-cysteine from L-serine
Step 1 of 2: serine O-acetyltransferase (EC 2.3.1.30). Genes: AKJ29_05045 (A0A0P7JLK5)
  L-serine + acetyl-CoA = O-acetyl-L-serine + CoA [RHEA:24560]
Step 2 of 2: cysteine synthase (EC 2.5.1.47). Genes: AKJ29_11930 (A0A0P7KIJ4)
  O-acetyl-L-serine + hydrogen sulfide = L-cysteine + acetate [RHEA:14829]
